Organism: Schrenkiella parvula
Source: MapMan bin assignment (PLAZA 5.0)

Elongation complex (30):
Sp1g03040, Sp4g11490, Sp3g29500, Sp6g37900, Sp1g22760, Sp1g01150, Sp5g07110, Sp7g32310, Sp3g28440, Sp1g17330, Sp5g10110, SpUn0377_0010, Sp3g05410, Sp5g30130, Sp4g06450, Sp1g23330, Sp3g29560, Sp7g32300, Sp2g08570, Sp4g28760, Sp6g32950, Sp3g29550, Sp5g22740, Sp7g32030, Sp3g05400,
Sp7g34490, Sp5g23600, Sp1g06480, Sp5g26330, Sp2g19440

Very long chain elongation (4):
Sp3g21560, Sp7g11670, Sp7g22500, Sp3g21570

MapMan bin: Lipid metabolism > fatty acid biosynthesis > endoplasmic reticulum-localized fatty acid elongase (FAE) system
Identifier: 5.1.6
Parent bin: Lipid metabolism > fatty acid biosynthesis
Child terms with annotated genes: Lipid metabolism > fatty acid biosynthesis > endoplasmic reticulum-localized fatty acid elongase (FAE) system > fatty acid elongation complex (30); Lipid metabolism > fatty acid biosynthesis > endoplasmic reticulum-localized fatty acid elongase (FAE) system > very long chain fatty acid elongation (4)
